Bacteriochlorophyll biosynthesis in Rhodovulum euryhalinum

Class: Porphyrin-containing compound metabolism. Proteins placed by automatic annotation (unreviewed entries).

Member: magnesium chelatase (EC 6.6.1.1). Genes: EV655_102336 (A0A4R2KI85), EV655_102335 (A0A4V2SAZ7)
  protoporphyrin IX + Mg(2+) + ATP + H2O = Mg-protoporphyrin IX + ADP + phosphate + 3 H(+) [RHEA:13961]
Member: chlorophyllide a reductase (EC 1.3.7.15). Genes: EV655_102349 (A0A4R2KJV5)
  bacteriochlorophyllide a + 2 oxidized [2Fe-2S]-[ferredoxin] + ADP + phosphate = 3-acetyl-3-devinylchlorophyllide a + 2 reduced [2Fe-2S]-[ferredoxin] + ATP + H2O + H(+) [RHEA:48944]
  3-deacetyl-3-(1-hydroxyethyl)bacteriochlorophyllide a + 2 oxidized [2Fe-2S]-[ferredoxin] + ADP + phosphate = 3-devinyl-3-(1-hydroxyethyl)chlorophyllide a + 2 reduced [2Fe-2S]-[ferredoxin] + ATP + H2O + H(+) [RHEA:48948]
  3-deacetyl-3-vinylbacteriochlorophyllide a + 2 oxidized [2Fe-2S]-[ferredoxin] + ADP + phosphate = chlorophyllide a + 2 reduced [2Fe-2S]-[ferredoxin] + ATP + H2O + H(+) [RHEA:37051]
Other members. Genes: EV655_102348 (A0A4R2KIW8)
